Quorum sensing - Streptococcus infantarius subsp. infantarius
KEGG pathway sif02024
Organism: Streptococcus infantarius subsp. infantarius (Prokaryotes > Bacteria > Bacilli > Streptococcus)
Projected from a reference pathway through KEGG orthologs, so not all of it need apply to this organism.
Class: Cellular Processes > Cellular community - prokaryotes

Interactions and regulation (reference wiring, genes placed by orthology)
* Oxygen activates Sinf_0982 [ciaH]/Sinf_1110 [ciaH].
* Sinf_0982 [ciaH]/Sinf_1110 [ciaH] activates ciaR by phosphorylation.
* Sinf_0038 [comR] induces expression of comX1.
* luxS is linked to R-THMF (relation type not given).
* Sinf_0947 [nisK] activates Sinf_0948 [nisR] by phosphorylation.
* Sinf_0948 [nisR] induces expression of Sinf_0947 [nisK], Sinf_0948 [nisR], Sinf_0951 [nisF], Sinf_0950 [nisE] and Sinf_0949 [nisG].

Genes
* Sinf_1614: 3-deoxy-7-phosphoheptulonate synthase [K01626; EC 2.5.1.54]
* Sinf_1615: 3-deoxy-7-phosphoheptulonate synthase (DAHP) [K01626; EC 2.5.1.54]
* lacD (Sinf_0185): tagatose 1,6-diphosphate aldolase [K01635; EC 4.1.2.40]
* trpE (Sinf_0459): anthranilate synthase component I [K01657; EC 4.1.3.27]
* trpG (Sinf_0460): para-aminobenzoate synthase glutamine amidotransferase (subunit B) [K01658; EC 4.1.3.27]
* livG (Sinf_1486): branched-chain amino acid ABC transporter, ATP-binding protein [K01995]
* livF (Sinf_1485): branched-chain amino acid ABC transporter, ATP-binding protein [K01996]
* livH (Sinf_1488): branched-chain amino acid ABC transporter permease protein [K01997]
* Sinf_1487: amino acid ABC transporter permease protein [K01998]
* Sinf_1489: branched-chain amino acid ABC transporter, amino acid-binding protein [K01999]
* secA (Sinf_1616): translocase binding subunit (secA) [K03070; EC 7.4.2.8]
* secE (Sinf_0137): preprotein translocase subunit SecE [K03073]
* secG (Sinf_1436): preprotein translocase subunit SecG [K03075]
* secY (Sinf_0066): preprotein translocase subunit SecY [K03076]
* ffh (Sinf_0895): signal recognition particle protein [K03106; EC 3.6.5.4]
* ftsY (Sinf_1395): fused signal recognition particle receptor [K03110]
* yajC (Sinf_0210): preprotein translocase subunit YajC [K03210]
* luxS (Sinf_0396): S-Ribosyl-homocysteinase (LuxS autoinducer-2 synthase) [K07173; EC 4.4.1.21]
* Sinf_0309: oligopeptide ABC transporter, ATP-binding protein [K10823]
* oppF (Sinf_1821): Oligopeptide transport ATP-binding protein OppF [K10823]
* ribD (Sinf_0572): riboflavin-specific deaminase [K11752; EC 3.5.4.26, 1.1.1.193]
* comX1 (Sinf_0262): competence protein ComX [K12296]
* comX1 (Sinf_0310): competence protein ComX [K12296]
* Sinf_0982: two-component sensor histidine kinase [K14982; EC 2.7.13.3]
* Sinf_1110: two component system histidine kinase [K14982; EC 2.7.13.3]
* ciaR (Sinf_0983): two-component system, OmpR family, response regulator CiaR [K14983]
* Sinf_0305: oligopeptide ABC transporter, substrate-binding protein [K15580]
* Sinf_1225: ABC transporter, substrate-binding protein [K15580]
* Sinf_1226: ABC transporter, substrate-binding protein [K15580]
* oppA (Sinf_1825): Oligopeptide ABC transporter, periplasmic oligopeptide-binding protein OppA [K15580]
* Sinf_0306: oligopeptide ABC transporter, permease protein [K15581]
* oppB (Sinf_1824): Oligopeptide transport system permease protein OppB [K15581]
* Sinf_0307: oligopeptide ABC transporter, permease protein [K15582]
* oppC (Sinf_1823): Oligopeptide transport system permease protein OppC [K15582]
* Sinf_0308: oligopeptide ABC transporter, ATP-binding protein [K15583]
* oppD (Sinf_1822): Oligopeptide transport ATP-binding protein OppD [K15583]
* Sinf_1769: large repetitive protein [K20276]
* Sinf_0038: HTH-type transcriptional regulator, regulator for ComX [K20342]
* Sinf_1731: bacteriocin ABC transporter ATP-binding\/permease protein [K20344]
* Sinf_1732: accessory factor for bacteriocin ABC-transporter [K20345]
* rggA (Sinf_0876): HTH-type transcriptional regulator, SHP2-responsive activator [K20373]
* Sinf_1343: HTH-type transcriptional regulator, SHP2-responsive activator [K20373]
* Sinf_0947: lantibiotic biosynthesis sensor histidine kinase [K20487; EC 2.7.13.3]
* Sinf_0948: two-component system, OmpR family, lantibiotic biosynthesis response regulator NisR/SpaR [K20488]
* Sinf_0951: lantibiotic ABC transporter, ATP-binding protein [K20490]
* Sinf_0950: lantibiotic ABC transporter, membrane protein [K20491]
* Sinf_0949: membrane protein [K20492]
